Lysine biosynthesis in unclassified Oscillospiraceae (metagenomic species pangenome msp_1016)
Subsystem of Gut microbiome atlas model msp_1016, a genome-scale metabolic model of unclassified Oscillospiraceae (metagenomic species pangenome msp_1016). It holds 10 reactions.
The model file names no subsystems; reactions are grouped by the subsystem or pathway that their identifiers have in BiGG, VMH, KEGG or MetaCyc, so a group may be only a fragment of its pathway.

- 2-Oxoglutarate + L-2-Aminoadipate <-> L-Glutamate + 2-Oxoadipate in the cytosol. L-2-Aminoadipate:2-oxoglutarate aminotransferase (EC 2.6.1.39), no gene assigned.
- 2-Oxoglutarate + N-acetyl-LL-2,6-diaminopimelate <-> L-Glutamate + L-2-Acetamido-6-oxopimelate in the cytosol. Acetyl-L,L-diaminopimelate aminotransferase (EC 2.6.1.-), no gene assigned.
- H2O + Acetyl-CoA + tetrahydrodipicolinate <-> CoA + L-2-Acetamido-6-oxopimelate in the cytosol. Acetyl-CoA:L-2,3,4,5-tetrahydrodipicolinate N2-acetyltransferase (EC 2.3.1.89), no gene assigned.
- H2O + N-acetyl-LL-2,6-diaminopimelate -> Acetate + LL-2,6-Diaminopimelate in the cytosol. N6-Acetyl-LL-2,6-diaminoheptanedioate amidohydrolase (EC 3.5.1.47), no gene assigned.
- H2O + N-Succinyl-L-2,6-diaminopimelate <-> Succinate + LL-2,6-Diaminopimelate in the cytosol. N-Succinyl-LL-2,6-diaminoheptanedioate amidohydrolase (EC 3.5.1.18), no gene assigned.
- LL-2,6-Diaminopimelate <-> meso-2,6-Diaminopimelate in the cytosol. LL-2,6-Diaminoheptanedioate 2-epimerase (EC 5.1.1.7), no gene assigned.
- H+ + meso-2,6-Diaminopimelate -> CO2 + L-Lysine in the cytosol. meso-2,6-Diaminoheptanedioate carboxy-lyase (EC 4.1.1.20), no gene assigned.
- ATP + meso-2,6-Diaminopimelate + UDP-N-acetylmuramoyl-L-alanyl-D-glutamate -> ADP + Phosphate + H+ + UDP-N-acetylmuramoyl-L-alanyl-D-gamma-glutamyl-meso-2-6-diaminopimelate in the cytosol. UDP-N-acetylmuramoyl-L-alanyl-D-glutamate:meso-2,6- (EC 6.3.2.13), no gene assigned.
- ATP + Ala-Ala + UDP-N-acetylmuramoyl-L-alanyl-D-gamma-glutamyl-meso-2-6-diaminopimelate -> ADP + Phosphate + H+ + UDP-N-acetylmuramoyl-L-alanyl-D-glutamyl-6-carboxy-L-lysyl-D-alanyl- D-alanine in the cytosol. UDP-N-acetylmuramoyl-L-alanyl-D-glutamyl-meso-2,6- (EC 6.3.2.10, 6.3.2.15), no gene assigned.
- NADP + tetrahydrodipicolinate <-> NADPH + H+ + Dihydrodipicolinate in the cytosol. 2,3,4,5-Tetrahydrodipicolinate:NADP+ oxidoreductase (EC 1.3.1.26), no gene assigned.